KBase model GCF_000300255.2: Arginine and proline metabolism
Organism: Candidatus Methanomethylophilus alvi Mx1201
14 reactions and 10 genes.
The model file names no subsystems; reactions are grouped by the subsystem or pathway that their identifiers have in BiGG, VMH, KEGG or MetaCyc, so a group may be only a fragment of its pathway.

- 2-Oxoglutarate + N-Acetylornithine <-> L-Glutamate + 2-Acetamido-5-oxopentanoate in the cytosol. N2-Acetyl-L-ornithine:2-oxoglutarate aminotransferase (EC 2.6.1.11), encoded by MMALV_RS03030.
- ATP + L-Glutamate <-> ADP + L-Glutamyl 5-phosphate in the cytosol. ATP:L-glutamate 5-phosphotransferase (EC 2.7.2.11), encoded by proB [MMALV_RS07595].
- NADPH + H+ + L-Glutamyl 5-phosphate -> NADP + Phosphate + L-Glutamate5-semialdehyde in the cytosol. L-glutamate-5-semialdehyde:NADP+ 5-oxidoreductase (phosphorylating) (EC 1.2.1.41), encoded by MMALV_RS07600.
- L-Glutamate5-semialdehyde -> H2O + H+ + 1-Pyrroline-5-carboxylate in the cytosol. L-glutamate 5-semialdehyde dehydratase (spontaneous), no gene assigned.
- NADP + L-Proline <-> NADPH + 2 H+ + 1-Pyrroline-5-carboxylate in the cytosol. L-Proline:NADP+ 5-oxidoreductase (EC 1.5.1.2), encoded by proC [MMALV_RS00950].
- NAD + L-Proline <-> NADH + 2 H+ + 1-Pyrroline-5-carboxylate in the cytosol. L-Proline:NAD+ 5-oxidoreductase (EC 1.5.1.2), encoded by proC [MMALV_RS00950].
- Acetyl-CoA + L-Glutamate -> CoA + H+ + N-Acetyl-L-glutamate in the cytosol. Acetyl-CoA:L-glutamate N-acetyltransferase (EC 2.3.1.1), encoded by argJ [MMALV_RS03020].
- L-Glutamate + N-Acetylornithine <-> Ornithine + N-Acetyl-L-glutamate in the cytosol. N2-Acetyl-L-ornithine:L-glutamate N-acetyltransferase (EC 2.3.1.35), encoded by argJ [MMALV_RS03020].
- H2O + N-Acetylornithine <-> Acetate + Ornithine in the cytosol. N2-Acetyl-L-ornithine amidohydrolase (EC 3.5.1.14, 3.5.1.16), encoded by MMALV_RS08240.
- Ornithine + Carbamoylphosphate -> Phosphate + H+ + Citrulline in the cytosol. Carbamoyl-phosphate:L-ornithine carbamoyltransferase (EC 2.1.3.3), encoded by argF [MMALV_RS01930].
- Ornithine + H+ -> CO2 + Putrescine in the cytosol. L-ornithine carboxy-lyase (putrescine-forming) (EC 4.1.1.17), no gene assigned.
- ATP + N-Acetyl-L-glutamate <-> ADP + n-acetylglutamyl-phosphate in the cytosol. ATP:N-acetyl-L-glutamate 5-phosphotransferase (EC 2.7.2.8), encoded by argB [MMALV_RS03025].
- NADPH + H+ + n-acetylglutamyl-phosphate -> NADP + Phosphate + 2-Acetamido-5-oxopentanoate in the cytosol. N-acetyl-L-glutamate-5-semialdehyde:NADP+ 5-oxidoreductase (phosphrylating) (EC 1.2.1.38), encoded by argC [MMALV_RS03015].
- H2O + Agmatine -> Urea + Putrescine in the cytosol. Agmatine amidinohydrolase (EC 3.5.3.11), encoded by speB [MMALV_RS01110].

Genes: proB, argJ, MMALV_RS03030, argB, proC, MMALV_RS08240, speB, MMALV_RS07600, argC, argF